# Flagellar assembly - Bradyrhizobium icense
KEGG pathway bic02040
Organism: Bradyrhizobium icense (Prokaryotes > Bacteria > Alphaproteobacteria > Bradyrhizobium)
Genes are placed on KEGG's reference pathway by orthology. The organism may not use every step.
Class: Cellular Processes > Cell motility

## Genes
  fliE (LMTR13_27705): flagellar hook-basal body complex protein FliE [K02408]
  LMTR13_32370: flagellar M-ring protein FliF [K02409]
  LMTR13_32375: flagellar motor switch protein FliG [K02410]
  fliH (LMTR13_32380): flagellar assembly protein H [K02411]
  fliI (LMTR13_05880): flagellum-specific ATP synthase FliI [K02412; EC 7.4.2.8]
  LMTR13_05885: flagellar export protein FliJ [K02413]
  LMTR13_32355: hypothetical protein [K02414]
  fliL (LMTR13_27810): flagellar basal body-associated protein FliL [K02415]
  LMTR13_27805: flagellar motor switch protein FliM [K02416]
  LMTR13_17425: hypothetical protein [K02417]
  LMTR13_32385: flagellar motor switch protein FliN [K02417]
  LMTR13_27720: flagellar biosynthesis protein FliO [K02418]
  LMTR13_27725: flagellar biosynthetic protein FliP [K02419]
  LMTR13_27700: flagellar biosynthetic protein FliQ [K02420]
  LMTR13_27695: flagellar biosynthetic protein FliR [K02421]
  LMTR13_05905: flagellar biosynthesis protein FlhA [K02400]
  LMTR13_27690: flagellar biosynthesis protein FlhB [K02401]
  LMTR13_27825: flagella basal body P-ring formation protein FlgA [K02386]
  flgB (LMTR13_27715): flagellar basal body rod protein FlgB [K02387]
  LMTR13_27710: flagellar basal body rod protein FlgC [K02388]
  LMTR13_32360: flagellar biosynthesis protein FlgD [K02389]
  LMTR13_27935: flagellar biosynthesis protein FlgE [K02390]
  LMTR13_27815: flagellar basal-body rod protein FlgF [K02391]
  LMTR13_27820: flagellar basal-body rod protein FlgG [K02392]
  LMTR13_27830: flagellar basal body L-ring protein [K02393]
  flgI (LMTR13_27890): flagellar biosynthesis protein FlgA [K02394]
  LMTR13_27895: chemotaxis protein chel [K02395]
  LMTR13_27930: flagellar hook-associated protein FlgK [K02396]
  LMTR13_27925: flagellar protein [K02397]
  LMTR13_37385: flagellin [K02406]
  LMTR13_14815: flagellar motor protein PomA [K02556]
  LMTR13_14820: hypothetical protein [K02557]
  LMTR13_04755: RNA polymerase sigma factor RpoD [K03086]
  LMTR13_00445: RNA polymerase sigma-54 factor [K03092]
  LMTR13_32390: sigma-54-dependent Fis family transcriptional regulator [K10943]
